One subsystem of EMBL GEMs Streptococcus criceti HS 6, a genome-scale metabolic model of Streptococcus criceti HS 6: 3 reactions and 5 genes.
The model file names no subsystems; reactions are grouped by the subsystem or pathway that their identifiers have in BiGG, VMH, KEGG or MetaCyc, so a group may be only a fragment of its pathway.

1. Calcium transport via ABC system, EC 3.6.3.8
   ATP [cytosol] + H2O [cytosol] + Calcium [extracellular space] -> ADP [cytosol] + Calcium [cytosol] + H+ [cytosol] + Phosphate [cytosol]
   Genes: WP_004227127.1

2. QRr
   H+ + Nicotinamide adenine dinucleotide phosphate - reduced + Ubiquinone -> Nicotinamide adenine dinucleotide phosphate + Ubiquinol  (cytosol)
   Genes: WP_004227081.1

3. Thioredoxin reductase (NADPH), EC 1.8.1.9
   H+ + Nicotinamide adenine dinucleotide phosphate - reduced + Oxidized thioredoxin -> Nicotinamide adenine dinucleotide phosphate + Reduced thioredoxin  (cytosol)
   Genes: WP_004225811.1 or WP_004227759.1 or WP_004229083.1

Genes: WP_004227127.1, WP_004227081.1, WP_004225811.1, WP_004227759.1, WP_004229083.1

Subsystem: Oxidative Phosphorylation